Murein Biosynthesis in Sunxiuqinia elliptica CGMCC 1 9156
Subsystem of EMBL GEMs Sunxiuqinia elliptica CGMCC 1 9156, a genome-scale metabolic model of Sunxiuqinia elliptica CGMCC 1 9156. It holds 13 reactions and 5 genes.
The model file names no subsystems; reactions are grouped by the subsystem or pathway that their identifiers have in BiGG, VMH, KEGG or MetaCyc, so a group may be only a fragment of its pathway.

- N-Acetyl-D-mannosamine + H2O + Phosphoenolpyruvate -> N-Acetylneuraminate + Phosphate in the cytosol. N-Acetylneuraminate pyruvate-lyase (EC 2.5.1.56), no gene assigned.
- H2O + Two linked disacharide pentapeptide and tripeptide murein units (uncrosslinked, middle of chain) -> D-Alanine + Two linked disacharide tetrapeptide and tripeptide murein units (uncrosslinked, middle of chain) in the periplasm. Murein D,D-carboxypeptidase (murein5p3p) (periplasm) (EC 3.4.16.4), encoded by WP_093920205.1.
- H2O + Two linked disacharide tetrapeptide and tripeptide murein units (uncrosslinked, middle of chain) -> D-Alanine + Two linked disacharide tripeptide murein units (uncrosslinked, middle of chain) in the periplasm. Murein L,D-carboxypeptidase (murein4p3p) (periplasm) (EC 3.4.17.13), no gene assigned.
- 2 Undecaprenyl-diphospho-N-acetylmuramoyl-(N-acetylglucosamine)-L-ala-D-glu-meso-2,6-diaminopimeloyl-D-ala-D-ala [cytosol] -> 2 H+ [cytosol] + 2 Undecaprenyl diphosphate [cytosol] + Two linked disacharide pentapeptide murein units (uncrosslinked, middle of chain) [periplasm]. Murein polymerizing transglycosylase, encoded by WP_093918878.1 or WP_093919057.1 or WP_093920967.1.
- Two linked disacharide pentapeptide murein units (uncrosslinked, middle of chain) -> D-Alanine + Two disacharide linked murein units, pentapeptide crosslinked tetrapeptide (A2pm->D-ala) (middle of chain) in the periplasm. Murein crosslinking transpeptidase 1A:(A2pm->D-ala) (periplasm), encoded by WP_093918750.1.
- H2O + Two disacharide linked murein units, pentapeptide crosslinked tetrapeptide (A2pm->D-ala) (middle of chain) -> D-Alanine + Two disacharide linked murein units, tetrapeptide corsslinked tetrapeptide (A2pm->D-ala) (middle of chain) in the periplasm. Murein D,D-carboxypeptidase (murein5px4p) (periplasm) (EC 3.4.16.4), encoded by WP_093920205.1.
- Two linked disacharide pentapeptide murein units (uncrosslinked, middle of chain) -> D-Alanyl-D-alanine + Two disacharide linked murein units, pentapeptide corsslinked tripeptide (A2pm->A2pm) (middle of chain) in the periplasm. Murein crosslinking transpeptidase 1B:(A2pm->A2pm) (periplasm), encoded by WP_093918750.1.
- H2O + Two linked disacharide pentapeptide murein units (uncrosslinked, middle of chain) -> D-Alanine + Two linked disacharide pentapeptide and tetrapeptide murein units (uncrosslinked, middle of chain) in the periplasm. Murein D,D-carboxypeptidase (murein5p5p) (periplasm) (EC 3.4.16.4), encoded by WP_093920205.1.
- H2O + Two linked disacharide pentapeptide and tetrapeptide murein units (uncrosslinked, middle of chain) -> D-Alanine + Two linked disacharide tetrapeptide murein units (uncrosslinked, middle of chain) in the periplasm. Murein D,D-carboxypeptidase (murein5p4p) (periplasm) (EC 3.4.16.4), encoded by WP_093920205.1.
- H2O + Two linked disacharide tetrapeptide murein units (uncrosslinked, middle of chain) -> D-Alanine + Two linked disacharide tetrapeptide and tripeptide murein units (uncrosslinked, middle of chain) in the periplasm. Murein L,D-carboxypeptidase (murein4p4p) (periplasm) (EC 3.4.17.13), no gene assigned.
- Undecaprenyl-diphospho-N-acetylmuramoyl-(N-acetylglucosamine)-L-ala-D-glu-meso-2,6-diaminopimeloyl-D-ala-D-ala [cytosol] + Two linked disacharide pentapeptide murein units (uncrosslinked, middle of chain) [periplasm] -> H+ [cytosol] + Undecaprenyl diphosphate [cytosol] + Three linked disacharide pentapeptide murein units (uncrosslinked, middle of chain) [periplasm]. Murein polymerizing transglycosylase 2 (three linked units), encoded by WP_093919057.1.
- Three linked disacharide pentapeptide murein units (uncrosslinked, middle of chain) -> 2 D-Alanine + Three disacharide linked murein units (pentapeptide crosslinked tetrapeptide (A2pm->D-ala) tetrapeptide corsslinked tetrapeptide (A2pm->D-ala)) (middle of chain) in the periplasm. Murein crosslinking transpeptidase 1A:(A2pm->D-ala) (periplasm), encoded by WP_093918750.1.
- H2O + Three disacharide linked murein units (pentapeptide crosslinked tetrapeptide (A2pm->D-ala) tetrapeptide corsslinked tetrapeptide (A2pm->D-ala)) (middle of chain) -> D-Alanine + Three disacharide linked murein units (tetrapeptide crosslinked tetrapeptide (A2pm->D-ala) & tetrapeptide corsslinked tetrapeptide (A2pm->D-ala)) (middle of chain) in the periplasm. Murein D,D-carboxypeptidase (murein5px4px4p) (periplasm) (EC 3.4.16.4), encoded by WP_093920205.1.

Genes: WP_093918750.1, WP_093920205.1, WP_093918878.1, WP_093919057.1, WP_093920967.1